Protein biosynthesis > ribosome biogenesis > large ribosomal subunit (LSU) > LSU proteome > component RPL14
Prasinoderma coloniale, MapMan bin assignment (PLAZA 5.0)

Identifier: 17.1.2.1.15
Parent bin: Protein biosynthesis > ribosome biogenesis > large ribosomal subunit (LSU) > LSU proteome

Genes assigned to this bin (1):
- PRCOL_00003245
